Organism: Rhizobium favelukesii. Proteins placed by automatic annotation (unreviewed entries).

Sub-pathway: (S)-malate from isocitrate
Step 2 of 2: malate synthase (EC 2.3.3.9). Genes: glcB (LPU83_0052, W6RAP9)
  glyoxylate + acetyl-CoA + H2O = (S)-malate + CoA + H(+) [RHEA:18181]

Pathway: glyoxylate cycle (carbohydrate metabolism) in Rhizobium favelukesii.
